UDP-N-acetyl-alpha-D-glucosamine biosynthesis in Rheinheimera salexigens

Class: Nucleotide-sugar biosynthesis. Proteins placed by automatic annotation (unreviewed entries).

Sub-pathway: UDP-N-acetyl-alpha-D-glucosamine from N-acetyl-alpha-D-glucosamine 1-phosphate
Step 1 of 1: UDP-N-acetylglucosamine diphosphorylase (EC 2.7.7.23); glucosamine-1-phosphate N-acetyltransferase (EC 2.3.1.157). Genes: glmU (BI198_01235, A0A1E7Q2E1)
  N-acetyl-alpha-D-glucosamine 1-phosphate + UTP + H(+) = UDP-N-acetyl-alpha-D-glucosamine + diphosphate [RHEA:13509]
  alpha-D-glucosamine 1-phosphate + acetyl-CoA = N-acetyl-alpha-D-glucosamine 1-phosphate + CoA + H(+) [RHEA:13725]
